Organism: Lotus japonicus
Source: MapMan bin assignment (MapMan store resource 543)

Dehydrogenase (2):
lotjagi2g1v0059500, lotjagi1g1v0523800

Delta-1-pyrroline-5-carboxylate dehydrogenase (1):
lotjagi4g1v0247100

MapMan bin: Amino acid metabolism > amino acid degradation > proline
Identifier: 4.6.3
Parent bin: Amino acid metabolism > amino acid degradation
Child terms with annotated genes: Amino acid metabolism > amino acid degradation > proline > proline dehydrogenase (2); Amino acid metabolism > amino acid degradation > proline > delta-1-pyrroline-5-carboxylate dehydrogenase (1)
